# Homologous recombination - Francisella persica
KEGG pathway fper03440
Organism: Francisella persica (Prokaryotes > Bacteria > other Gammaproteobacteria > Francisella)
Derived from the reference map by orthology, which does not show that the pathway is active here.
Class: Genetic Information Processing > Replication and repair

Genes:
ACH24_05845: single-stranded DNA-binding protein [K03111]
ACH24_02365: DNA recombination protein RecF [K03629]
ACH24_04195: DNA recombination protein RecO [K03584]
recR (ACH24_03985): recombination protein RecR [K06187]
ACH24_05855: recombinase RecA [K03553]
ACH24_00080: DNA polymerase I [K02335; EC 2.7.7.7]
ruvA (ACH24_03575): ATP-dependent DNA helicase RuvA [K03550]
ruvB (ACH24_02085): ATP-dependent DNA helicase RuvB [K03551; EC 5.6.2.4]
ACH24_03585: crossover junction endodeoxyribonuclease RuvC [K01159; EC 3.1.21.10]
ACH24_04960: ATP-dependent DNA helicase RecG [K03655; EC 5.6.2.4]
ACH24_01140: exodeoxyribonuclease V subunit beta [K03582; EC 3.1.11.5]
ACH24_01130: exodeoxyribonuclease V subunit gamma [K03583; EC 3.1.11.5]
ACH24_01145: exodeoxyribonuclease V subunit alpha [K03581; EC 3.1.11.5]
ACH24_01480: DNA polymerase III subunit alpha [K02337; EC 2.7.7.7]
ACH24_06170: DNA polymerase III subunit beta [K02338; EC 2.7.7.7]
ACH24_05645: DNA polymerase III subunit delta [K02340; EC 2.7.7.7]
ACH24_01680: DNA polymerase III subunit delta' [K02341; EC 2.7.7.7]
ACH24_02610: DNA polymerase III subunit epsilon [K02342; EC 2.7.7.7]
ACH24_05445: DNA polymerase III subunit chi [K02339; EC 2.7.7.7]
ACH24_05575: primosomal protein N' [K04066; EC 5.6.2.4]
